Organism: Solanum lycopersicum
Source: MapMan bin assignment (PLAZA 5.0)

Genes assigned to this bin (1):
- LOC101245225 (thioredoxin domain-containing protein PLP3B)

MapMan bin: Cytoskeleton organisation > microtubular network > microtubule Tubulin heterodimer formation > CCT-interacting tubulin folding cofactor (PLP3)
Identifier: 20.1.2.3
Parent bin: Cytoskeleton organisation > microtubular network > microtubule Tubulin heterodimer formation
